Organism: Oryza brachyantha
Source: MapMan bin assignment (PLAZA 5.0)

Genes assigned to this bin (2):
- LOC102715494 (bifunctional riboflavin kinase/FMN phosphatase-like)
- LOC102713710 (bifunctional riboflavin kinase/FMN phosphatase-like)

MapMan bin: Coenzyme metabolism > FMN/FAD biosynthesis > riboflavin kinase
Identifier: 7.10.9
Parent bin: Coenzyme metabolism > FMN/FAD biosynthesis
